Organism: Chlamydomonas reinhardtii
Source: MapMan bin assignment (MapMan 3, JGI v5.5)

Photosystem II (1):
CHLRE_12g517150v5

MapMan bin: S-assimilation > APR;PS > lightreaction
Parent bin: S-assimilation > APR;PS
Child terms with annotated genes: S-assimilation > APR;PS > lightreaction > photosystem II (1)
